One subsystem of Bipolaris sorokiniana Step 82 post secure gene annotations (JorgeAEP/JorgeEspejel_MasterThesis), a genome-scale metabolic model of Bipolaris sorokiniana: 33 reactions and 44 genes.

reaction | equation | compartment | EC | gene rule | PMID
acetyl-CoA:acetyl-CoA C-acetyltransferase | 2 Acetyl-CoA <-> CoA + Acetoacetyl-CoA | cytosol | 2.3.1.9, 2.3.1.16 | COCSADRAFT_38201 or COCSADRAFT_32931 or COCSADRAFT_37728 or COCSADRAFT_39866 or COCSADRAFT_133237 or COCSADRAFT_120981 | -
(S)-3-hydroxybutanoyl-CoA:NAD+ oxidoreductase | NAD+ + (S)-3-Hydroxybutanoyl-CoA <-> NADH + H+ + Acetoacetyl-CoA | cytosol | 1.1.1.35 | COCSADRAFT_149660 or COCSADRAFT_202813 | -
butanoyl-CoA:electron-transfer flavoprotein 2,3-oxidoreductase | FAD + Butanoyl-CoA <-> Crotonoyl-CoA + FADH2 | cytosol | 1.3.3.6, 1.3.8.1, 1.3.8.7, 1.3.99.- | COCSADRAFT_40567 or COCSADRAFT_223018 or COCSADRAFT_357390 or COCSADRAFT_40781 or COCSADRAFT_198016 or COCSADRAFT_156891 or COCSADRAFT_137194 or COCSADRAFT_32157 | -
(S)-3-hydroxybutanoyl-CoA hydro-lyase | (S)-3-Hydroxybutanoyl-CoA <-> H2O + Crotonoyl-CoA | cytosol | 4.2.1.17, 4.2.1.150 | COCSADRAFT_149660 or COCSADRAFT_149743 or COCSADRAFT_124853 | -
butanoyl-CoA:acetyl-CoA C-butanoyltransferase | Acetyl-CoA + Butanoyl-CoA <-> CoA + 3-Oxohexanoyl-CoA | cytosol | 2.3.1.9, 2.3.1.16 | COCSADRAFT_38201 or COCSADRAFT_32931 or COCSADRAFT_37728 or COCSADRAFT_39866 or COCSADRAFT_133237 or COCSADRAFT_120981 | -
(S)-hydroxyhexanoyl-CoA:NAD+ oxidoreductase | NAD+ + (S)-Hydroxyhexanoyl-CoA <-> NADH + H+ + 3-Oxohexanoyl-CoA | cytosol | 1.1.1.35, 1.1.1.211 | COCSADRAFT_149660 or COCSADRAFT_202813 | -
palmitate:CoA ligase (AMP-forming) | ATP + CoA + Hexadecanoic acid <-> Diphosphate + AMP + Palmitoyl-CoA | cytosol | 6.2.1.3 | COCSADRAFT_87799 or COCSADRAFT_153173 | -
palmitoyl-CoA:electron-transfer flavoprotein 2,3-oxidoreductase | FAD + Palmitoyl-CoA <-> FADH2 + trans-Hexadec-2-enoyl-CoA | cytosol | 1.3.3.6, 1.3.8.7, 1.3.8.8, 1.3.8.9 | COCSADRAFT_40567 or COCSADRAFT_223018 or COCSADRAFT_357390 or COCSADRAFT_40781 or COCSADRAFT_198016 or COCSADRAFT_156891 or COCSADRAFT_137194 or COCSADRAFT_32157 | -
(S)-3-hydroxyhexadecanoyl-CoA hydro-lyase | (S)-3-Hydroxyhexadecanoyl-CoA <-> H2O + trans-Hexadec-2-enoyl-CoA | cytosol | 4.2.1.17, 4.2.1.74 | COCSADRAFT_149660 or COCSADRAFT_149743 or COCSADRAFT_124853 | -
palmitoyl-CoA:L-carnitine O-palmitoyltransferase | Palmitoyl-CoA + L-Carnitine <-> CoA + L-Palmitoylcarnitine | cytosol | 2.3.1.21 | COCSADRAFT_38227 or COCSADRAFT_41315 | -
fatty acid,[reduced NADPH---hemoprotein reductase]:oxygen oxidoreductase (omega-hydroxylating) | Oxygen + Fatty acid + [Reduced NADPH---hemoprotein reductase] -> H2O + [Oxidized NADPH---hemoprotein reductase] + omega-Hydroxy fatty acid | cytosol | 1.14.14.80, 1.14.14.177 | COCSADRAFT_90707 or COCSADRAFT_144700 or COCSADRAFT_81362 or COCSADRAFT_241315 or COCSADRAFT_170769 or COCSADRAFT_38535 or COCSADRAFT_349154 or COCSADRAFT_76274 or COCSADRAFT_348415 or COCSADRAFT_200558 or COCSADRAFT_99931 or COCSADRAFT_143540 or COCSADRAFT_37040 or COCSADRAFT_40532 or COCSADRAFT_197249 or COCSADRAFT_148934 or COCSADRAFT_79461 | -
glutaryl-CoA:electron-transfer flavoprotein 2,3-oxidoreductase (decarboxylating) | FAD + Glutaryl-CoA -> CO2 + Crotonoyl-CoA + FADH2 | cytosol | 1.3.8.6 | COCSADRAFT_188979 | -
octanoyl-CoA:electron-transfer flavoprotein 2-oxidoreductase | FAD + Octanoyl-CoA <-> FADH2 + trans-Oct-2-enoyl-CoA | cytosol | 1.3.3.6, 1.3.8.7, 1.3.8.8, 1.3.99.- | COCSADRAFT_40567 or COCSADRAFT_223018 or COCSADRAFT_357390 or COCSADRAFT_40781 or COCSADRAFT_198016 or COCSADRAFT_156891 or COCSADRAFT_137194 or COCSADRAFT_32157 | -
(S)-hydroxyoctanoyl-CoA hydro-lyase | (S)-3-Hydroxyoctanoyl-CoA <-> H2O + trans-Oct-2-enoyl-CoA | cytosol | 4.2.1.17, 4.2.1.74 | COCSADRAFT_149660 or COCSADRAFT_149743 or COCSADRAFT_124853 | -
octanoyl-CoA:acetyl-CoA C-acyltransferase | Acetyl-CoA + Octanoyl-CoA <-> CoA + 3-Oxodecanoyl-CoA | cytosol | 2.3.1.16 | COCSADRAFT_38201 or COCSADRAFT_32931 or COCSADRAFT_37728 or COCSADRAFT_39866 or COCSADRAFT_133237 or COCSADRAFT_120981 | -
(S)-hydroxydecanoyl-CoA:NAD+ oxidoreductase | NAD+ + (S)-Hydroxydecanoyl-CoA <-> NADH + H+ + 3-Oxodecanoyl-CoA | cytosol | 1.1.1.35, 1.1.1.211 | COCSADRAFT_149660 or COCSADRAFT_202813 | -
lauroyl-CoA:electron-transfer flavoprotein 2,3-oxidoreductase | FAD + Lauroyl-CoA <-> FADH2 + 2-trans-Dodecenoyl-CoA | cytosol | 1.3.3.6, 1.3.8.7, 1.3.8.8, 1.3.99.- | COCSADRAFT_40567 or COCSADRAFT_223018 or COCSADRAFT_357390 or COCSADRAFT_40781 or COCSADRAFT_198016 or COCSADRAFT_156891 or COCSADRAFT_137194 or COCSADRAFT_32157 | -
(S)-3-hydroxydodecanoyl-CoA hydro-lyase | (S)-3-Hydroxydodecanoyl-CoA <-> H2O + 2-trans-Dodecenoyl-CoA | cytosol | 4.2.1.17, 4.2.1.74 | COCSADRAFT_149660 or COCSADRAFT_149743 or COCSADRAFT_124853 | -
lauroyl-CoA:acetyl-CoA C-acyltransferase | Acetyl-CoA + Lauroyl-CoA <-> CoA + 3-Oxotetradecanoyl-CoA | cytosol | 2.3.1.16 | COCSADRAFT_38201 or COCSADRAFT_32931 or COCSADRAFT_37728 or COCSADRAFT_39866 or COCSADRAFT_133237 or COCSADRAFT_120981 | -
(S)-3-hydroxytetradecanoyl-CoA:NAD+ oxidoreductase | NAD+ + (S)-3-Hydroxytetradecanoyl-CoA <-> NADH + 3-Oxotetradecanoyl-CoA + H+ | cytosol | 1.1.1.35, 1.1.1.211 | COCSADRAFT_149660 or COCSADRAFT_202813 | -
tetradecanoyl-CoA:electron-transfer flavoprotein 2,3-oxidoreductase | FAD + Tetradecanoyl-CoA <-> FADH2 + trans-Tetradec-2-enoyl-CoA | cytosol | 1.3.3.6, 1.3.8.7, 1.3.8.8, 1.3.8.9 | COCSADRAFT_40567 or COCSADRAFT_223018 or COCSADRAFT_357390 or COCSADRAFT_40781 or COCSADRAFT_198016 or COCSADRAFT_156891 or COCSADRAFT_137194 or COCSADRAFT_32157 | -
(S)-3-hydroxytetradecanoyl-CoA hydro-lyase | (S)-3-Hydroxytetradecanoyl-CoA <-> H2O + trans-Tetradec-2-enoyl-CoA | cytosol | 4.2.1.17, 4.2.1.74 | COCSADRAFT_149660 or COCSADRAFT_149743 or COCSADRAFT_124853 | -
myristoyl-CoA:acetylCoA C-myristoyltransferase | Acetyl-CoA + Tetradecanoyl-CoA <-> CoA + 3-Oxopalmitoyl-CoA | cytosol | 2.3.1.16, 2.3.1.155 | COCSADRAFT_38201 or COCSADRAFT_32931 or COCSADRAFT_37728 or COCSADRAFT_39866 or COCSADRAFT_133237 or COCSADRAFT_120981 | -
(S)-3-hydroxyhexadecanoyl-CoA:NAD+ oxidoreductase | NAD+ + (S)-3-Hydroxyhexadecanoyl-CoA <-> NADH + H+ + 3-Oxopalmitoyl-CoA | cytosol | 1.1.1.35, 1.1.1.211 | COCSADRAFT_149660 or COCSADRAFT_202813 | -
fatty acid,reduced-flaboprotein:oxygen oxidoreductase (RH-hydroxylating or -epoxidizing) | Oxygen + Fatty acid + [Reduced NADPH---hemoprotein reductase] -> H2O + [Oxidized NADPH---hemoprotein reductase] + alpha-Hydroxy fatty acid | cytosol | 1.14.14.1 | COCSADRAFT_204412 or COCSADRAFT_352953 or COCSADRAFT_76344 or COCSADRAFT_343176 | -
(S)-3-hydroxydodecanoyl-CoA:NAD+ oxidoreductase | NAD+ + (S)-3-Hydroxydodecanoyl-CoA <-> NADH + H+ + 3-Oxododecanoyl-CoA | cytosol | 1.1.1.35, 1.1.1.211 | COCSADRAFT_149660 or COCSADRAFT_202813 | -
decanoyl-CoA:acetyl-CoA C-acyltransferase | Acetyl-CoA + Decanoyl-CoA <-> CoA + 3-Oxododecanoyl-CoA | cytosol | 2.3.1.16 | COCSADRAFT_38201 or COCSADRAFT_32931 or COCSADRAFT_37728 or COCSADRAFT_39866 or COCSADRAFT_133237 or COCSADRAFT_120981 | -
(S)-hydroxydecanoyl-CoA hydro-lyase | (S)-Hydroxydecanoyl-CoA <-> H2O + trans-Dec-2-enoyl-CoA | cytosol | 4.2.1.17, 4.2.1.74 | COCSADRAFT_149660 or COCSADRAFT_149743 or COCSADRAFT_124853 | -
decanoyl-CoA:electron-transfer flavoprotein 2,3-oxidoreductase | FAD + Decanoyl-CoA <-> FADH2 + trans-Dec-2-enoyl-CoA | cytosol | 1.3.3.6, 1.3.8.7, 1.3.8.8, 1.3.99.- | COCSADRAFT_40567 or COCSADRAFT_223018 or COCSADRAFT_357390 or COCSADRAFT_40781 or COCSADRAFT_198016 or COCSADRAFT_156891 or COCSADRAFT_137194 or COCSADRAFT_32157 | -
(S)-hydroxyoctanoyl-CoA:NAD+ oxidoreductase | NAD+ + (S)-3-Hydroxyoctanoyl-CoA <-> NADH + H+ + 3-Oxooctanoyl-CoA | cytosol | 1.1.1.35, 1.1.1.211 | COCSADRAFT_149660 or COCSADRAFT_202813 | -
hexanoyl-CoA:acetyl-CoA C-acyltransferase | Acetyl-CoA + Hexanoyl-CoA <-> CoA + 3-Oxooctanoyl-CoA | cytosol | 2.3.1.16 | COCSADRAFT_38201 or COCSADRAFT_32931 or COCSADRAFT_37728 or COCSADRAFT_39866 or COCSADRAFT_133237 or COCSADRAFT_120981 | -
(S)-hydroxyhexanoyl-CoA hydro-lyase | (S)-Hydroxyhexanoyl-CoA <-> H2O + trans-Hex-2-enoyl-CoA | cytosol | 4.2.1.17, 4.2.1.74 | COCSADRAFT_149660 or COCSADRAFT_149743 or COCSADRAFT_124853 | -
hexanoyl-CoA:electron-transfer flavoprotein 2,3-oxidoreductase | FAD + Hexanoyl-CoA <-> FADH2 + trans-Hex-2-enoyl-CoA | cytosol | 1.3.3.6, 1.3.8.1, 1.3.8.5, 1.3.8.7 | COCSADRAFT_40567 or COCSADRAFT_223018 or COCSADRAFT_357390 or COCSADRAFT_40781 or COCSADRAFT_198016 or COCSADRAFT_156891 or COCSADRAFT_137194 or COCSADRAFT_32157 | -

Genes: COCSADRAFT_38201, COCSADRAFT_32931, COCSADRAFT_37728, COCSADRAFT_39866, COCSADRAFT_133237, COCSADRAFT_120981, COCSADRAFT_40567, COCSADRAFT_223018, COCSADRAFT_357390, COCSADRAFT_40781, COCSADRAFT_198016, COCSADRAFT_156891, COCSADRAFT_137194, COCSADRAFT_32157, COCSADRAFT_87799, COCSADRAFT_153173, COCSADRAFT_90707, COCSADRAFT_144700, COCSADRAFT_81362, COCSADRAFT_241315, COCSADRAFT_170769, COCSADRAFT_38535, COCSADRAFT_349154, COCSADRAFT_76274, COCSADRAFT_348415, COCSADRAFT_200558, COCSADRAFT_99931, COCSADRAFT_143540, COCSADRAFT_37040, COCSADRAFT_40532, COCSADRAFT_197249, COCSADRAFT_148934, COCSADRAFT_79461, COCSADRAFT_38227, COCSADRAFT_41315, COCSADRAFT_149660, COCSADRAFT_202813, COCSADRAFT_188979, COCSADRAFT_149743, COCSADRAFT_124853, COCSADRAFT_204412, COCSADRAFT_352953, COCSADRAFT_76344, COCSADRAFT_343176

Subsystem: Fatty acid degradation